L-phenylalanine degradation in Nonomuraea soli

Class: Amino-acid degradation. Proteins placed by automatic annotation (unreviewed entries).

Other members. Genes: HNR30_006698 (A0A7W0HTU1)
